# Neurotrophin signaling pathway - Monodelphis domestica (gray short-tailed opossum)
KEGG pathway mdo04722
Organism: Monodelphis domestica (gray short-tailed opossum) (Eukaryotes > Animals > Mammals > Didelphimorphia)
Genes are placed on KEGG's reference pathway by orthology. The organism may not use every step.
Class: Organismal Systems > Nervous system

Neurotrophins are a family of trophic factors involved in differentiation and survival of neural cells. The neurotrophin family consists of nerve growth factor (NGF), brain derived neurotrophic factor (BDNF), neurotrophin 3 (NT-3), and neurotrophin 4 (NT-4). Neurotrophins exert their functions through engagement of Trk tyrosine kinase receptors or p75 neurotrophin receptor (p75NTR). Neurotrophin/Trk signaling is regulated by connecting a variety of intracellular signaling cascades, which include MAPK pathway, PI-3 kinase pathway, and PLC pathway, transmitting positive signals like enhanced survival and growth. On the other hand, p75NTR transmits both positive and nagative signals. These signals play an important role for neural development and additional higher-order activities such as learning and memory.

[Interactions and regulation (reference wiring, genes placed by orthology)]
- NGF activates NTRK1 and NGFR/100024870 [NGFR] by binding.
- NTRK1 activates KIDINS220, SH2B2, SH2B1/SH2B3, SHC1/SHC3/SHC4 and IRS1 by phosphorylation.
- NTRK1 activates FRS2 and PLCG1/PLCG2.
- NTRK1 binds GRB2, ABL1 and MATK.
- FRS2 binds CRK/CRKL.
- CRK/CRKL binds RAPGEF1.
- RAPGEF1 activates RAP1A/RAP1B.
- RAP1A/RAP1B activates BRAF.
- BRAF activates MAP2K1/MAP2K2.
- MAP2K1/MAP2K2 activates MAPK3/MAPK1 by phosphorylation.
- MAPK3/MAPK1 activates RPS6KA3 group (RPS6KA3, RPS6KA1, RPS6KA6, RPS6KA2) and RPS6KA5 by phosphorylation.
- MAPK3/MAPK1 inhibits HRAS group (HRAS, KRAS, NRAS, 100022523 [NRAS]) by phosphorylation.
- HRAS group activates RAF1/BRAF and PIK3R5 group (PIK3R5, PIK3R1, PIK3R2, PIK3R3, PIK3CA, PIK3CB, PIK3CD).
- HRAS group indirectly activates MAP3K3.
- HRAS group indirectly activates MAPK12 group (MAPK12, MAPK11, MAPK14, MAPK13) by phosphorylation.
- MAP3K3 activates MAP2K5 by phosphorylation.
- MAP2K5 activates MAPK7 by phosphorylation.
- MAPK7 activates RPS6KA3 group by phosphorylation.
- RPS6KA3 group activates ATF4 by phosphorylation.
- RPS6KA3 group inhibits HRAS group by phosphorylation.
- ATF4 induces expression of BCL2.
- RAF1/BRAF activates MAP2K1/MAP2K2 by phosphorylation.
- MAPK12 group activates MAPKAPK2 by phosphorylation.
- MAPKAPK2 activates ATF4.
- PIK3R5 group activates AKT2/AKT1/AKT3 and PDPK1 via Phosphatidylinositol-3,4,5-trisphosphate.
- PDPK1 activates AKT2/AKT1/AKT3.
- AKT2/AKT1/AKT3 indirectly phosphorylates NFKBIB/NFKBIA/NFKBIE.
- AKT2/AKT1/AKT3 inhibits FOXO3, BAD and GSK3B by phosphorylation.
- NFKBIB/NFKBIA/NFKBIE dissociates from NFKB1/RELA.
- RPS6KA5 activates ATF4 by phosphorylation.
- KIDINS220 binds CRK/CRKL.
- SH2B1/SH2B3 binds GRB2.
- GRB2 binds SOS2/SOS1 and PTPN11/100023824 [PTPN11].
- PTPN11/100023824 [PTPN11] binds PIK3R5 group.
- SOS2/SOS1 activates HRAS group.
- SH2B2 binds GRB2.
- IRS1 activates PIK3R5 group.
- SHC1/SHC3/SHC4 binds GAB1 and GRB2.
- GAB1 binds PIK3R5 group.
- PLCG1/PLCG2 activates PRKCD via Diacylglycerol.
- PLCG1/PLCG2 activates CALM1 group (CALM1, CALM3, CALML4, CALM2, 100015722 [CALM], 100022649 [CALM]) via Calcium cation.
- CALM1 group activates CAMK2G group (CAMK2G, CAMK2D, CAMK2B, CAMK2A, CAMK4).
- CAMK2G group indirectly activates ATF4.
- PRKCD activates MAP2K1/MAP2K2.
- NGFR/100024870 [NGFR] binds ARHGDIB/ARHGDIG/ARHGDIA, PRDM4, TRAF6, RIPK2, IRAK1 group (IRAK1, IRAK2, IRAK3, IRAK4) and SORT1.
- NGFR/100024870 [NGFR] inhibits RHOA.
- NGFR/100024870 [NGFR] activates CDC42/100009767 [CDC42] and RAC1.
- NGFR/100024870 [NGFR] inhibits PIK3R5 group via N-Acylsphingosine.
- ARHGDIB/ARHGDIG/ARHGDIA activates RHOA.
- TRAF6 activates MAPK9/MAPK10.
- MAPK9/MAPK10 activates JUN and TP53.
- TP53 activates BAX.
- RAC1 activates MAP3K1 and MAP3K5.
- MAP3K5 activates MAP2K7.
- MAP2K7 activates MAPK9/MAPK10.
- MAP3K1 activates MAP2K7.
- CDC42/100009767 [CDC42] activates MAP3K1 and MAP3K5.
- BDNF activates NTRK2 and NGFR/100024870 [NGFR] by binding.
- NTRK2 activates SH2B2, SH2B1/SH2B3, SHC1/SHC3/SHC4 and IRS1 by phosphorylation.
- NTRK2 binds GRB2, ABL1 and MATK.
- NTRK2 activates PLCG1/PLCG2.
- NTF4 activates NTRK2 and NGFR/100024870 [NGFR] by binding.
- NTF3 activates NTRK1, NTRK2, NTRK3 and NGFR/100024870 [NGFR] by binding.
- NTRK3 activates SH2B2, SH2B1/SH2B3, SHC1/SHC3/SHC4 and IRS1 by phosphorylation.
- NTRK3 binds GRB2, ABL1 and MATK.
- NTRK3 activates PLCG1/PLCG2.
- TP73 inhibits TP53.
- The complex of IRAK1 group + TRAF6 indirectly activates IKBKB.
- IKBKB phosphorylates NFKBIB/NFKBIA/NFKBIE.

[Genes]
- PIK3CA (100010412): phosphatidylinositol-4,5-bisphosphate 3-kinase catalytic subunit alpha [K00922; EC 2.7.1.153]
- PIK3CB (100017332): phosphatidylinositol-4,5-bisphosphate 3-kinase catalytic subunit beta [K00922; EC 2.7.1.153]
- PIK3CD (100024769): phosphatidylinositol-4,5-bisphosphate 3-kinase catalytic subunit delta [K00922; EC 2.7.1.153]
- PLCG1 (100032696): phospholipase [K01116; EC 3.1.4.11]
- BAD (100031246): BCL2 associated agonist of cell death [K02158]
- BAX (100030412): BCL2 associated X, apoptosis regulator [K02159]
- BCL2 (100016570): BCL2, apoptosis regulator [K02161]
- 100015722: calmodulin-alpha-like [K02183]
- CALM1 (100018191): calmodulin 1 [K02183]
- CALM3 (100021688): calmodulin 3 [K02183]
- 100022649: calmodulin-alpha-like [K02183]
- CALML4 (100025795): calmodulin like 4 [K02183]
- CALM2 (100032171): calmodulin 2 [K02183]
- NFKB1 (100014446): nuclear factor kappa [K02580]
- NFKBIB (100013691): NFKB inhibitor beta [K02581]
- NGF (100010246): nerve growth factor [K02582]
- NGFR (100021774): nerve growth factor receptor [K02583]
- 100024870: tumor necrosis factor receptor superfamily member 16-like [K02583]
- PIK3R5 (100012464): phosphoinositide-3-kinase regulatory subunit 5 [K02649]
- PIK3R1 (100019317): phosphoinositide-3-kinase regulatory subunit 1 [K02649]
- PIK3R2 (100032726): phosphoinositide-3-kinase regulatory subunit 2 [K02649]
- PIK3R3 (100616957): phosphoinositide-3-kinase regulatory subunit 3 [K02649]
- HRAS (100032921): HRas proto-oncogene, GTPase [K02833]
- GSK3B (100012447): glycogen synthase kinase 3 beta [K03083; EC 2.7.11.26]
- SOS2 (100029256): SOS Ras/Rho guanine nucleotide exchange factor 2 [K03099]
- SOS1 (100618058): SOS Ras/Rac guanine nucleotide exchange factor 1 [K03099]
- TRAF6 (100010055): TNF receptor associated factor 6 [K03175; EC 2.3.2.27]
- NTRK1 (100618744): neurotrophic receptor tyrosine kinase 1 [K03176; EC 2.7.10.1]
- RAP1A (100033128): RAP1A, member of RAS oncogene family [K04353]
- BDNF (554233): brain derived neurotrophic factor [K04355]
- NTF3 (100014272): neurotrophin 3 [K04356]
- NTRK2 (100029389): neurotrophic receptor tyrosine kinase 2 [K04360; EC 2.7.10.1]
- GRB2 (100022894): growth factor receptor bound protein 2 [K04364]
- BRAF (100024057): B-Raf proto-oncogene, serine/threonine kinase [K04365; EC 2.7.11.1]
- RAF1 (100015410): Raf-1 proto-oncogene, serine/threonine kinase [K04366; EC 2.7.11.1]
- MAP2K1 (100018410): mitogen-activated protein kinase kinase 1 [K04368; EC 2.7.12.2]
- MAP2K2 (100018044): mitogen-activated protein kinase kinase 2 [K04369; EC 2.7.12.2]
- MAPK3 (100012916): mitogen-activated protein kinase 3 [K04371; EC 2.7.11.24]
- MAPK1 (100028096): mitogen-activated protein kinase 1 [K04371; EC 2.7.11.24]
- RPS6KA3 (100011215): ribosomal protein S6 kinase A3 [K04373; EC 2.7.11.1]
- RPS6KA1 (100016076): ribosomal protein S6 kinase A1 [K04373; EC 2.7.11.1]
- RPS6KA6 (100017114): ribosomal protein S6 kinase A6 [K04373; EC 2.7.11.1]
- RPS6KA2 (100028312): ribosomal protein S6 kinase A2 [K04373; EC 2.7.11.1]
- ATF4 (100012224): activating transcription factor 4 [K04374]
- RAC1 (100026992): ras-related C3 botulinum toxin substrate 1 (rho family, small GTP binding protein Rac1) [K04392]
- 100009767: cell division control protein 42 homolog [K04393]
- CDC42 (100023099): cell division cycle 42 [K04393]
- MAP3K1 (100032065): mitogen-activated protein kinase kinase kinase 1 [K04416; EC 2.7.11.25]
- MAP3K3 (100025970): mitogen-activated protein kinase kinase kinase 3 [K04421; EC 2.7.11.25]
- MAP3K5 (100031527): mitogen-activated protein kinase kinase kinase 5 [K04426; EC 2.7.11.25]
- MAP2K7 (100026752): mitogen-activated protein kinase kinase 7 [K04431; EC 2.7.12.2]
- CRK (100012317): CRK proto-oncogene, adaptor protein [K04438]
- CRKL (100015312): CRK like proto-oncogene, adaptor protein [K04438]
- MAPK9 (100028089): mitogen-activated protein kinase 9 [K04440; EC 2.7.11.24]
- MAPK10 (100618895): mitogen-activated protein kinase 10 [K04440; EC 2.7.11.24]
- MAPK12 (100010279): mitogen-activated protein kinase 12 [K04441; EC 2.7.11.24]
- MAPK11 (100010891): mitogen-activated protein kinase 11 [K04441; EC 2.7.11.24]
- MAPK14 (100026324): mitogen-activated protein kinase 14 [K04441; EC 2.7.11.24]
- MAPK13 (100028821): mitogen-activated protein kinase 13 [K04441; EC 2.7.11.24]
- MAPKAPK2 (100014871): mitogen-activated protein kinase-activated protein kinase 2 [K04443; EC 2.7.11.1]
- RPS6KA5 (100017874): ribosomal protein S6 kinase A5 [K04445; EC 2.7.11.1]
- JUN (100018774): Jun proto-oncogene, AP-1 transcription factor subunit [K04448]
- TP53 (497248): tumor protein p53 [K04451]
- AKT2 (100014564): AKT serine/threonine kinase 2 [K04456; EC 2.7.11.1]
- AKT1 (100019947): AKT serine/threonine kinase 1 [K04456; EC 2.7.11.1]
- AKT3 (100027373): AKT serine/threonine kinase 3 [K04456; EC 2.7.11.1]
- MAP2K5 (100025486): mitogen-activated protein kinase kinase 5 [K04463; EC 2.7.12.2]
- MAPK7 (100016316): mitogen-activated protein kinase 7 [K04464; EC 2.7.11.24]
- PSEN1 (100019628): presenilin 1 [K04505; EC 3.4.23.-]
- RHOA (100021110): ras homolog family member [K04513]
- CAMK2G (100010898): calcium/calmodulin dependent protein kinase II gamma [K04515; EC 2.7.11.17]
- CAMK2D (100011784): calcium/calmodulin dependent protein kinase II delta [K04515; EC 2.7.11.17]
- CAMK2B (100024521): calcium/calmodulin dependent protein kinase II beta [K04515; EC 2.7.11.17]
- CAMK2A (100028973): calcium/calmodulin dependent protein kinase II alpha [K04515; EC 2.7.11.17]
- PSEN2 (100026453): presenilin 2 [K04522; EC 3.4.23.-]
- IRAK1 (100029477): interleukin 1 receptor associated kinase 1 [K04730; EC 2.7.11.1]
- IRAK2 (100024326): interleukin 1 receptor associated kinase 2 [K04731; EC 2.7.11.1]
- IRAK3 (100024979): interleukin 1 receptor associated kinase 3 [K04732; EC 2.7.11.1]
- IRAK4 (100019202): interleukin 1 receptor associated kinase 4 [K04733; EC 2.7.11.1]
- NFKBIA (100011769): NFKB inhibitor alpha [K04734]
- RELA (100030053): RELA proto-oncogene, NF-kB subunit [K04735]
- NTRK3 (100013667): neurotrophic receptor tyrosine kinase 3 [K05101; EC 2.7.10.1]
- PLCG2 (100027579): phospholipase [K05859; EC 3.1.4.11]
- CAMK4 (100015956): calcium/calmodulin dependent protein kinase IV [K05869; EC 2.7.11.17]
- NFKBIE (100013226): NFKB inhibitor epsilon [K05872]
- PRKCD (100030722): protein kinase C delta [K06068; EC 2.7.11.13]
- PDPK1 (100018830): 3-phosphoinositide-dependent protein kinase 1 [K06276; EC 2.7.11.1]
- RAPGEF1 (100016537): Rap guanine nucleotide exchange factor 1 [K06277]
- SHC1 (100016090): SHC adaptor protein 1 [K06279]
- SHC3 (100024603): SHC adaptor protein 3 [K06279, K17448]
- SHC4 (100031128): SHC adaptor protein 4 [K06279, K17449]
- ABL1 (100619549): ABL proto-oncogene 1, non-receptor tyrosine kinase [K06619; EC 2.7.10.2]
- YWHAE (100012276): tyrosine 3-monooxygenase/tryptophan 5-monooxygenase activation protein epsilon [K06630]
- SH2B2 (100618553): SH2B adaptor protein 2 [K07193]
- IKBKB (100033031): inhibitor of nuclear factor kappa [K07209; EC 2.7.11.10]
- 100023824: tyrosine-protein phosphatase non-receptor type 11-like [K07293; EC 3.1.3.48]
- PTPN11 (100028991): protein tyrosine phosphatase, non-receptor type 11 [K07293; EC 3.1.3.48]
- KRAS (554186): KRAS proto-oncogene, GTPase [K07827]
- 100022523: GTPase NRas-like [K07828]
- NRAS (554197): neuroblastoma RAS viral oncogene homolog [K07828]
- RAP1B (100014092): RAP1B, member of RAS oncogene family [K07836]
- RIPK2 (100029371): receptor interacting serine/threonine kinase 2 [K08846; EC 2.7.11.1]
- MATK (100021968): megakaryocyte-associated tyrosine kinase [K08888; EC 2.7.10.2]
- FOXO3 (100021705): forkhead box O3 [K09408]
- GAB1 (100019200): GRB2 associated binding protein 1 [K09593]
- TP73 (103106761): tumor protein p73 [K10148]
- SORT1 (100033052): sortilin [K12388]
- NTF4 (100030479): neurotrophin 4 [K12457]
- SH2B1 (100014902): SH2B adaptor protein 1/3 [K12459]
- SH2B3 (100017994): SH2B adaptor protein 1/3 [K12459]
- KIDINS220 (100032130): ankyrin repeat-rich membrane spanning protein [K12460]
- FRS2 (100011188): fibroblast growth factor receptor substrate 2 [K12461]
- ARHGDIB (100011723): Rho GDP dissociation inhibitor beta [K12462]
- ARHGDIG (100019652): Rho GDP dissociation inhibitor gamma [K12462]
- ARHGDIA (100025575): Rho GDP dissociation inhibitor alpha [K12462]
- PRDM4 (100023832): PR/SET domain 4 [K12463; EC 2.1.1.-]
- IRS1 (100021838): insulin receptor substrate 1 [K16172]
